Organism: Algoriphagus lacus. Proteins placed by automatic annotation (unreviewed entries).

Sub-pathway: glutaryl-CoA from L-lysine
Step 6 of 6: dihydrolipoyllysine-residue succinyltransferase (EC 2.3.1.61). Genes: D0X99_08200 (A0A418PTK3)
  N(6)-[(R)-dihydrolipoyl]-L-lysyl-[protein] + succinyl-CoA = N(6)-[(R)-S(8)-succinyldihydrolipoyl]-L-lysyl-[protein] + CoA [RHEA:15213]

Pathway: L-lysine degradation via saccharopine pathway (amino-acid degradation) in Algoriphagus lacus.
